NAD biosynthesis in Changchengzhania lutea SM1355

Genome GCF_006974145.1 (Bacteroidota); 7 of 9 orthologous groups present.

- NadB, Aspartate oxidase (COG0029; EC 1.4.3.16): FAF07_RS09480 (WP_185956409.1, 517 aa)
- NadA, Quinolinate synthase (COG0379; EC 2.5.1.72): FAF07_RS09485 (WP_246067676.1, 320 aa)
- NadC, Nicotinate-nucleotide pyrophosphorylase (COG0157; EC 2.4.2.19): FAF07_RS01475 (WP_142783431.1, 285 aa)
- NadD, Nicotinate mononucleotide adenylyltransferase (COG1057; EC 2.7.7.18): FAF07_RS08820 (WP_142784760.1, 192 aa)
- NadE, NAD+ synthase (COG0171; EC 6.3.1.5): FAF07_RS11915 (WP_142785313.1, 262 aa)
- PncC, Nicotinamide mononucleotide deamidase (COG1546; EC 3.5.1.42): FAF07_RS02730 (WP_142783667.1, 416 aa)
- NadR3, Ribosylnicotinamide kinase (COG3172; EC 2.7.1.22): FAF07_RS05975 (WP_142784246.1, 188 aa)
Not found in this genome: PncB (COG1488), NadR (COG1056)
